# EXPH5
Organism: Homo sapiens
Evidence: text mining, prediction, high-throughput screens or automatic expansion of pathway diagrams; not curated as such by hand
Identifier: Q8NEV8
Protein name: Exophilin-5

Text-mined or predicted regulation:
Transcription factors without a cited paper, each regulates transcription of EXPH5: CDX2, HOXB13, KLF4, NR1H2, PROX1, TCF4, TCF7 [ReMap, DoRothEA confidence D]; CEBPA, E2F4, EGR1, ESR1, FOS, GATA3, MITF, TAL1, TFAP2C, ZNF263 [PAZAR, DoRothEA confidence D]; FOXA1 [ENCODE-proximal, PAZAR, DoRothEA confidence D]; GRHL2 [ARACNe-GTEx, ReMap, DoRothEA confidence C]; OTX2 [HOCOMOCO, ReMap, DoRothEA confidence C]; SPI1 [ENCODE-distal]; STAT1 [JASPAR, PAZAR, DoRothEA confidence C]